Biosynthesis of unsaturated fatty acids in Vibrio aphrogenes
Subsystem of 1891186.3 (emmamglass/ProbioticsAndWomensHealth), a genome-scale metabolic model of Vibrio aphrogenes. It holds 3 reactions and 6 genes.
The model file names no subsystems; reactions are grouped by the subsystem or pathway that their identifiers have in BiGG, VMH, KEGG or MetaCyc, so a group may be only a fragment of its pathway.
The model names genes by KEGG entries, such as stri:C7M71_002485. These are probably homologs, not this organism's own genes.

reaction | equation | compartment | EC | gene rule | PMID
rxn07573 | 3-Oxostearoyl-CoA + NADPH + H+ <=> 3-Hydroxystearoyl-CoA + NADP | cytosol | 1.1.1.- | stri:C7M71_002485 or idt:C5610_04580 or van:VAA_03343 or vfl:AL536_11635 | -
rxn07725 | (6Z,9Z,12Z,15Z,18Z,21Z)-3-Hydroxytetracosahexa-6,9,12,15,18,21- enoyl-CoA <=> (2E,6Z,9Z,12Z,15Z,18Z,21Z)-Tetracosahepta-2,6,9,12,15,18,21-enoyl- CoA + H2O | cytosol | 4.2.1.- | vfu:vfu_A02552 or van:VAA_00818 | -
rxn07741 | (6Z,9Z,12Z,15Z,18Z)-3-Hydroxytetracosapenta-6,9,12,15,18-enoyl-CoA <=> (2E,6Z,9Z,12Z,15Z,18Z)-Tetracosahexa-2,6,9,12,15,18-enoyl-CoA + H2O | cytosol | 4.2.1.- | vfu:vfu_A02552 or van:VAA_00818 | -

Genes: stri:C7M71_002485, idt:C5610_04580, van:VAA_03343, vfl:AL536_11635, vfu:vfu_A02552, van:VAA_00818